RNA biosynthesis > organelle machinery
Triticum turgidum, MapMan bin assignment (PLAZA 5.0)

Identifier: 15.6
Parent bin: RNA biosynthesis
Child terms with annotated genes: RNA biosynthesis > organelle machinery > RNA polymerase activities (50); RNA biosynthesis > organelle machinery > transcriptional regulation (188)

RNA biosynthesis > organelle machinery > RNA polymerase activities (50):
TRITD1Av1G065300, TRITD1Av1G089150, TRITD1Av1G129460, TRITD1Av1G134900, TRITD1Av1G209870, TRITD1Av1G224930, TRITD1Bv1G091280, TRITD1Bv1G124800, TRITD1Bv1G128980, TRITD1Bv1G222730, TRITD2Av1G003370, TRITD2Av1G030190, TRITD2Av1G226990, TRITD2Av1G253050, TRITD2Av1G283000, TRITD2Bv1G004160, TRITD2Bv1G189130, TRITD2Bv1G215190, TRITD3Av1G169770, TRITD3Av1G171720, TRITD3Av1G195250, TRITD3Av1G223520, TRITD3Av1G231850, TRITD3Av1G267060, TRITD3Bv1G040930,
TRITD3Bv1G076140, TRITD3Bv1G148550, TRITD3Bv1G151680, TRITD3Bv1G177410, TRITD3Bv1G205700, TRITD3Bv1G218650, TRITD3Bv1G261340, TRITD4Av1G179090, TRITD4Bv1G025080, TRITD5Av1G031500, TRITD5Av1G112720, TRITD5Av1G124420, TRITD5Av1G235210, TRITD5Av1G235470, TRITD5Bv1G030290, TRITD5Bv1G093380, TRITD5Bv1G102770, TRITD5Bv1G234470, TRITD5Bv1G234810, TRITD6Av1G100240, TRITD6Av1G213470, TRITD6Bv1G211240, TRITD7Av1G026300, TRITD7Av1G262110, TRITD7Bv1G212400

RNA biosynthesis > organelle machinery > transcriptional regulation (188):
TRITD6Av1G002910, TRITD6Bv1G022240, TRITD6Av1G003890, TRITD7Bv1G105900, TRITD6Bv1G031420, TRITD1Av1G224830, TRITD6Bv1G022250, TRITD6Bv1G003960, TRITD5Bv1G139880, TRITD4Bv1G080270, TRITD4Av1G233750, TRITD6Bv1G018410, TRITD6Bv1G012960, TRITD6Bv1G019830, TRITD6Bv1G027430, TRITD6Av1G007240, TRITD7Bv1G037290, TRITD1Bv1G025580, TRITD7Av1G059250, TRITD2Bv1G244580, TRITD7Av1G092650, TRITD2Bv1G230530, TRITD2Bv1G231110, TRITD4Av1G007610, TRITD6Av1G002830,
TRITD6Av1G015120, TRITD1Av1G031300, TRITD6Bv1G004010, TRITD6Bv1G004020, TRITD7Bv1G037190, TRITD6Bv1G003940, TRITD7Bv1G067920, TRITD4Av1G176110, TRITD6Av1G004470, TRITD1Bv1G147120, TRITD6Bv1G003820, TRITD2Av1G066300, TRITD6Av1G171270, TRITD6Bv1G006470, TRITD7Bv1G036780, TRITD5Bv1G193480, TRITD6Bv1G004660, TRITD2Bv1G230500, TRITD6Av1G002570, TRITD1Av1G161080, TRITD2Bv1G036480, TRITD7Av1G245520, TRITD6Av1G003290, TRITD6Bv1G008520, TRITD7Av1G095060,
TRITD2Bv1G024710, TRITD6Av1G188040, TRITD7Av1G059460, TRITD2Bv1G120740, TRITD3Av1G020400, TRITD6Bv1G008860, TRITD7Av1G059500, TRITD7Bv1G065320, TRITD7Bv1G193840, TRITD6Bv1G013480, TRITD6Av1G002790, TRITD1Av1G032630, TRITD5Av1G232090, TRITD6Bv1G004770, TRITD6Bv1G004110, TRITD1Bv1G217040, TRITD2Bv1G036510, TRITD6Bv1G008490, TRITD6Bv1G008630, TRITD6Av1G008670, TRITD6Bv1G004740, TRITD1Bv1G224230, TRITD2Bv1G077040, TRITD7Av1G097440, TRITD6Bv1G201180,
TRITD6Bv1G020920, TRITD4Av1G207440, TRITD5Bv1G240690, TRITD6Bv1G004520, TRITD6Bv1G004710, TRITD5Bv1G251800, TRITD5Av1G149670, TRITD6Bv1G008610, TRITD1Bv1G147110, TRITD6Av1G012580, TRITD6Bv1G177140, TRITD6Bv1G008920, TRITD1Bv1G176400, TRITD6Bv1G177120, TRITD6Bv1G092790, TRITD6Bv1G008510, TRITD1Bv1G010060, TRITD4Av1G043040, TRITD1Bv1G222580, TRITD6Bv1G004050, TRITD6Bv1G004320, TRITD4Bv1G170600, TRITD5Av1G214880, TRITD6Bv1G008790, TRITD6Bv1G018500,
TRITD7Bv1G036500, TRITD6Av1G002860, TRITD6Bv1G004030, TRITD4Av1G233780, TRITD4Av1G233740, TRITD4Bv1G038480, TRITD6Bv1G008760, TRITD3Bv1G256330, TRITD6Bv1G004480, TRITD2Bv1G036500, TRITD4Av1G105790, TRITD6Bv1G009510, TRITD5Bv1G218490, TRITD6Bv1G004560, TRITD6Bv1G004420, TRITD1Av1G187540, TRITD7Av1G059270, TRITD5Bv1G211250, TRITD1Av1G219850, TRITD6Av1G002710, TRITD6Bv1G004590, TRITD7Bv1G071610, TRITD6Bv1G003990, TRITD2Av1G139840, TRITD6Av1G006750,
TRITD7Av1G148800, TRITD1Av1G164220, TRITD2Bv1G227970, TRITD6Bv1G009500, TRITD6Av1G003030, TRITD6Bv1G018440, TRITD6Av1G205590, TRITD4Av1G233760, TRITD7Bv1G036760, TRITD6Bv1G018390, TRITD5Bv1G193390, TRITD6Bv1G208700, TRITD6Av1G134030, TRITD2Bv1G230380, TRITD6Av1G003310, TRITD3Bv1G261900, TRITD6Av1G188020, TRITD6Bv1G018360, TRITD6Av1G003330, TRITD6Bv1G004720, TRITD6Av1G002970, TRITD1Bv1G010140, TRITD6Av1G002780, TRITD6Bv1G005220, TRITD1Av1G226790,
TRITD6Av1G187970, TRITD5Av1G195250, TRITD6Bv1G004080, TRITD2Av1G279380, TRITD6Av1G117710, TRITD4Bv1G127910, TRITD1Bv1G041130, TRITD6Av1G015720, TRITD6Bv1G127620, TRITD6Av1G002800, TRITD6Av1G006090, TRITD2Bv1G036490, TRITD4Bv1G093310, TRITD1Av1G022060, TRITD6Bv1G009430, TRITD6Av1G014990, TRITD6Av1G005970, TRITD6Bv1G158040, TRITD6Av1G002920, TRITD7Av1G059240, TRITD6Bv1G004360, TRITD6Bv1G004330, TRITD1Av1G228900, TRITD6Bv1G004830, TRITD6Bv1G004120,
TRITD6Bv1G004100, TRITD4Av1G219350, TRITD6Bv1G003810, TRITD6Bv1G008850, TRITD4Bv1G027540, TRITD6Bv1G010800, TRITD6Bv1G008500, TRITD7Bv1G044040, TRITD7Av1G068730, TRITD7Bv1G012500, TRITD6Av1G008220, TRITD1Bv1G217060, TRITD7Bv1G036470
